Regulon: SapurV1A.1719s0020 targets
Species: Salix purpurea
Database: PlantRegMap
Method: promoter motif matches that lie in conserved elements or pass the FunTFBS conservation filter

Targets with a functional binding site (FunTFBS) (1):
SapurV1A.0271s0030

Targets with a motif in a conserved element (17):
SapurV1A.0384s0020, SapurV1A.0093s0220, SapurV1A.3069s0040, SapurV1A.0082s0330, SapurV1A.1762s0030, SapurV1A.0095s0670, SapurV1A.0090s0280, SapurV1A.0088s0610, SapurV1A.0388s0150, SapurV1A.0025s0230, SapurV1A.5978s0010, SapurV1A.0229s0250, SapurV1A.0012s0600, SapurV1A.0099s0370, SapurV1A.0027s0890, SapurV1A.2831s0010, SapurV1A.0149s0460
